Naphthalene degradation - Xenorhabdus stockiae
KEGG pathway xsk00626
Organism: Xenorhabdus stockiae (Prokaryotes > Bacteria > Enterobacteria > Xenorhabdus)
Genes are placed on KEGG's reference pathway by orthology. The organism may not use every step.
Only part of this genome's gene assignments is listed here.
Class: Metabolism > Xenobiotics biodegradation and metabolism

Reactions
1-Hydroxymethylnaphthalene => 1-Naphthaldehyde. 1-Hydroxymethylnaphthalene + NAD+ <=> 1-Naphthaldehyde + NADH + H+ (R06917, EC 1.1.1.1). Catalysed by acetaldehyde dehydrogenase / alcohol dehydrogenase: adhE (AB0856_002206).
(2-Naphthyl)methanol => 2-Naphthaldehyde. (2-Naphthyl)methanol + NAD+ <=> 2-Naphthaldehyde + NADH + H+ (R06927, EC 1.1.1.1). Catalysed by acetaldehyde dehydrogenase / alcohol dehydrogenase: adhE.
